Protein homeostasis > ubiquitin-proteasome system > 26S proteasome > regulation
Oryza sativa ssp. japonica, MapMan bin assignment (PLAZA 5.0)

Identifier: 19.2.5.3
Parent bin: Protein homeostasis > ubiquitin-proteasome system > 26S proteasome
Child terms with annotated genes: Protein homeostasis > ubiquitin-proteasome system > 26S proteasome > regulation > regulatory protein (PTRE1) (3)

Protein homeostasis > ubiquitin-proteasome system > 26S proteasome > regulation > regulatory protein (PTRE1) (3):
LOC112939239 LOC4343535 LOC112939238
